Growth and developmental processes

Organism: Arachis duranensis
Source: Plant Reactome R-ADU-9030769; GO: developmental process (GO:0032502)

Inferred computationally, by protein orthology, from the curated rice pathway; names of forms and residue numbers follow that pathway's proteins.

Child pathways:
- Reproductive structure development
- Vegetative structure development

Participating genes (sub-pathways included) (249): Aradu.0168M, Aradu.0472T, Aradu.06HW9, Aradu.08WSJ, Aradu.0KI78, Aradu.0V9QN, Aradu.14Z9Y, Aradu.15PR5, Aradu.1I7E9, Aradu.1S2RL, Aradu.1ST4W, Aradu.277PJ, Aradu.296X5, Aradu.2Q786, Aradu.32RQ0, Aradu.32WCY, Aradu.33XI8, Aradu.349TN, Aradu.37TWH, Aradu.3B9N0, Aradu.3N04M, Aradu.3P4HV, Aradu.3RY2V, Aradu.3V9VW, Aradu.43J56, Aradu.44JDK, Aradu.4CR9A, Aradu.4FK3V, Aradu.4RN5Y, Aradu.4WT7F, Aradu.51M0L, Aradu.583N0, Aradu.5FE4Y, Aradu.5IY1Y, Aradu.5RF5F, Aradu.5S87X, Aradu.5U8HG, Aradu.60XH7, Aradu.61FJ2, Aradu.6MJ5G, Aradu.6W1XZ, Aradu.6YH3X, Aradu.6ZM4I, Aradu.70NX8, Aradu.74DEV, Aradu.75PY6, Aradu.76WTQ, Aradu.7GJ2C, Aradu.80YRY, Aradu.87VJS, Aradu.8BE5U, Aradu.8G93R, Aradu.92NW5, Aradu.92XHB, Aradu.94QSA, Aradu.9AB3B, Aradu.9CH46, Aradu.9FL9L, Aradu.9L9XR, Aradu.9MN88, Aradu.A1WU6, Aradu.A4ISL, Aradu.A7DR3, Aradu.A9H9T, Aradu.ADX78, Aradu.AI2M5, Aradu.ANI3L, Aradu.AT3ZW, Aradu.ATP30, Aradu.AU8EP, Aradu.B1CQK, Aradu.B5GNC, Aradu.BD60N, Aradu.BE884, Aradu.BR38W, Aradu.BZU3P, Aradu.C0FK0, Aradu.C0RFP, Aradu.C3MS1, Aradu.C6ILJ, Aradu.CEP8H, Aradu.CG7FY, Aradu.CGD8Q, Aradu.CPS1B, Aradu.CTE87, Aradu.CU6CK, Aradu.D2JYY, Aradu.D47XG, Aradu.D4PZ8, Aradu.DG3NU, Aradu.DUE48, Aradu.DXP84, Aradu.DYU2E, Aradu.EFD8B, Aradu.EGK1M, Aradu.EHZ9Y, Aradu.EI7Y8, Aradu.EJ89F, Aradu.F1K6X, Aradu.F2JWB, Aradu.F8ZRN, Aradu.FNR52, Aradu.FTT59, Aradu.G3ADH, Aradu.G7CKS, Aradu.G8P6Y, Aradu.G9TPP, Aradu.GC0EH, Aradu.GMN2P, Aradu.GS2C9, Aradu.H0SGA, Aradu.H6U2A, Aradu.H9EK2, Aradu.H9IXG, Aradu.HDS9Y, Aradu.HL1PG, Aradu.HM9E2, Aradu.HMU6L, Aradu.HP9LA, Aradu.HU5GE, Aradu.I6169, Aradu.I8GKQ, Aradu.I92X3, Aradu.IA8RP, Aradu.IC95M, Aradu.IIT7E, Aradu.IP5K7, Aradu.ISV8J, Aradu.IV87Z, Aradu.IWK7R, Aradu.IYZ9W, Aradu.J5AWI, Aradu.JA4I5, Aradu.JE2H0, Aradu.JLY8Q, Aradu.JMP75, Aradu.K0HFM, Aradu.K1HGS, Aradu.K1R5H, Aradu.K3JP3, Aradu.K7LHY, Aradu.KJ61Z, Aradu.KKY47, Aradu.KM1Q8, Aradu.KT4MN, Aradu.KWJ2K, Aradu.L1SCT, Aradu.LLR91, Aradu.LM21Q, Aradu.LN5YX, Aradu.LQK8F, Aradu.LQY7B, Aradu.LS14T, Aradu.M29FV, Aradu.M35ST, Aradu.M76UB, Aradu.M8B8F, Aradu.M8CZU, Aradu.M9H2P, Aradu.MF3XQ, Aradu.MIX60, Aradu.MJ83N, Aradu.MSS40, Aradu.MVF8Z, Aradu.MXV1S, Aradu.N2PLN, Aradu.N7633, Aradu.N9F03, Aradu.NG02T, Aradu.NG7DJ, Aradu.NG8V7, Aradu.NS2V2, Aradu.NY77B, Aradu.P2KV0, Aradu.P33NE, Aradu.PA0XC, Aradu.PK363, Aradu.PS85R, Aradu.PXH87, Aradu.PXZ8J, Aradu.PZ2UH, Aradu.Q5HYL, Aradu.Q6DNK, Aradu.QK85I, Aradu.QQ43M, Aradu.QT7J0, Aradu.QU0CV, Aradu.R24NX, Aradu.R4PPG, Aradu.RA9K8, Aradu.RAZ0G, Aradu.RS206, Aradu.RW3FA, Aradu.RZ908, Aradu.S156I, Aradu.S3I3Q, Aradu.S4CJ2, Aradu.S4ZLR, Aradu.S5R9L, Aradu.S9QGV, Aradu.SCP3X, Aradu.SD5C0, Aradu.SJ3NX, Aradu.SK1HP, Aradu.SX71U, Aradu.T1478, Aradu.T65KX, Aradu.T66QJ, Aradu.T6UQL, Aradu.T7YJG, Aradu.TC25V, Aradu.TH8U7, Aradu.TMI5W, Aradu.TY7A4, Aradu.U0BF0, Aradu.U0FIP, Aradu.UE0PI, Aradu.UJ9WA, Aradu.V39AV, Aradu.V6J08, Aradu.V6R3Z, Aradu.V81ZJ, Aradu.V9D7S, Aradu.V9ZMC, Aradu.VQS6V, Aradu.VXG8Q, Aradu.W4C7I, Aradu.W56IJ, Aradu.W5KRK, Aradu.W7WN6, Aradu.WE6GV, Aradu.WJ45Z, Aradu.WK3DN, Aradu.WM0X2, Aradu.WX32R, Aradu.XV2LW, Aradu.XVI4W, Aradu.Y0EGA, Aradu.Y7C8M, Aradu.YC3RY, Aradu.YCE11, Aradu.YDW81, Aradu.YQG3K, Aradu.YU91J, Aradu.YY72S, Aradu.ZBI4Y, Aradu.ZF1LK, Aradu.ZM0JI, Aradu.ZUQ2N